Organism: Thermomonospora echinospora. Proteins placed by automatic annotation (unreviewed entries).

Member: beta-ketoacyl-[acyl-carrier-protein] synthase III (EC 2.3.1.180). Genes: fabH (SAMN04489712_103390, A0A1H5XSE5)
  malonyl-[ACP] + acetyl-CoA + H(+) = 3-oxobutanoyl-[ACP] + CO2 + CoA [RHEA:12080]
Member: 3-oxoacyl-[acyl-carrier-protein] reductase (EC 1.1.1.100). Genes: SAMN04489712_102307 (A0A1H5VG30), SAMN04489712_108181 (A0A1H6C1R9)
  a (3R)-hydroxyacyl-[ACP] + NADP(+) = a 3-oxoacyl-[ACP] + NADPH + H(+) [RHEA:17397]
Member: beta-ketoacyl-[acyl-carrier-protein] synthase I (EC 2.3.1.41); beta-ketoacyl-[acyl-carrier-protein] synthase II (EC 2.3.1.179). Genes: SAMN04489712_103392 (A0A1H5XSX0)
  a fatty acyl-[ACP] + malonyl-[ACP] + H(+) = a 3-oxoacyl-[ACP] + holo-[ACP] + CO2 [RHEA:22836]
  (9Z)-hexadecenoyl-[ACP] + malonyl-[ACP] + H(+) = 3-oxo-(11Z)-octadecenoyl-[ACP] + holo-[ACP] + CO2 [RHEA:55040]
Other members. Genes: acpP (SAMN04489712_103391, A0A1H5XSV4)

Pathway: fatty acid biosynthesis (lipid metabolism) in Thermomonospora echinospora.
